Pathway: Lysine biosynthesis - Congregibacter variabilis
KEGG pathway cvb00300
Organism: Congregibacter variabilis (Prokaryotes > Bacteria > other Gammaproteobacteria > Congregibacter)
The steps and any description are KEGG's general ones. This genome's genes are matched to them by orthology.
Class: Metabolism > Amino acid metabolism

Lysine biosynthesis, succinyl-DAP pathway, aspartate => lysine (module M00016, complete in this genome):
Step 1: L-Aspartate => 4-Phospho-L-aspartate. ATP + L-Aspartate <=> ADP + 4-Phospho-L-aspartate (R00480, EC 2.7.2.4). Catalysed by aspartate kinase: R0135_00205.
Step 2: 4-Phospho-L-aspartate => L-Aspartate 4-semialdehyde. L-Aspartate 4-semialdehyde + Orthophosphate + NADP+ <=> 4-Phospho-L-aspartate + NADPH + H+ (R02291, EC 1.2.1.11). Catalysed by aspartate-semialdehyde dehydrogenase: R0135_03885.
Step 3: L-Aspartate 4-semialdehyde => (2S,4S)-4-Hydroxy-2,3,4,5-tetrahydrodipicolinate. L-Aspartate 4-semialdehyde + Pyruvate <=> (2S,4S)-4-Hydroxy-2,3,4,5-tetrahydrodipicolinate + H2O (R10147, EC 4.3.3.7). Catalysed by 4-hydroxy-tetrahydrodipicolinate synthase: dapA (R0135_17530).
Step 4: (2S,4S)-4-Hydroxy-2,3,4,5-tetrahydrodipicolinate => 2,3,4,5-Tetrahydrodipicolinate. 2,3,4,5-Tetrahydrodipicolinate + NAD+ + H2O <=> (2S,4S)-4-Hydroxy-2,3,4,5-tetrahydrodipicolinate + NADH + H+ (R04198, EC 1.17.1.8). Catalysed by 4-hydroxy-tetrahydrodipicolinate reductase: dapB (R0135_16640). Alternatively: 2,3,4,5-Tetrahydrodipicolinate + NADP+ + H2O <=> (2S,4S)-4-Hydroxy-2,3,4,5-tetrahydrodipicolinate + NADPH + H+ (R04199, EC 1.17.1.8). Catalysed by 4-hydroxy-tetrahydrodipicolinate reductase: dapB.
Step 5: 2,3,4,5-Tetrahydrodipicolinate => N-Succinyl-2-L-amino-6-oxoheptanedioate. Succinyl-CoA + 2,3,4,5-Tetrahydrodipicolinate + H2O <=> CoA + N-Succinyl-2-L-amino-6-oxoheptanedioate (R04365, EC 2.3.1.117). Catalysed by 2,3,4,5-tetrahydropyridine-2,6-dicarboxylate N-succinyltransferase: dapD (R0135_17565).
Step 6: N-Succinyl-2-L-amino-6-oxoheptanedioate <=> N-Succinyl-LL-2,6-diaminoheptanedioate. N-Succinyl-LL-2,6-diaminoheptanedioate + 2-Oxoglutarate <=> N-Succinyl-2-L-amino-6-oxoheptanedioate + L-Glutamate (R04475, EC 2.6.1.17). Catalysed by acetylornithine/N-succinyldiaminopimelate aminotransferase: R0135_09360; N-succinyldiaminopimelate aminotransferase: dapC (R0135_00010).
Step 7: N-Succinyl-LL-2,6-diaminoheptanedioate => LL-2,6-Diaminoheptanedioate. N-Succinyl-LL-2,6-diaminoheptanedioate + H2O <=> Succinate + LL-2,6-Diaminoheptanedioate (R02734, EC 3.5.1.18). Catalysed by succinyl-diaminopimelate desuccinylase: dapE (R0135_17560).
Step 8: LL-2,6-Diaminoheptanedioate <=> meso-2,6-Diaminoheptanedioate (R02735, EC 5.1.1.7). Catalysed by diaminopimelate epimerase: dapF (R0135_09680).
Step 9: meso-2,6-Diaminoheptanedioate => L-Lysine. meso-2,6-Diaminoheptanedioate <=> L-Lysine + CO2 (R00451, EC 4.1.1.20). Catalysed by diaminopimelate decarboxylase: R0135_04540, lysA (R0135_09675).

Further reactions:
- meso-2,6-Diaminoheptanedioate => UDP-N-acetylmuramoyl-L-alanyl-gamma-D-glutamyl-meso-2,6-diaminopimelate. ATP + UDP-N-acetylmuramoyl-L-alanyl-D-glutamate + meso-2,6-Diaminoheptanedioate <=> ADP + Orthophosphate + UDP-N-acetylmuramoyl-L-alanyl-gamma-D-glutamyl-meso-2,6-diaminopimelate (R02788, EC 6.3.2.13). Catalysed by UDP-N-acetylmuramoyl-L-alanyl-D-glutamate--2,6-diaminopimelate ligase: R0135_07240.
- UDP-N-acetylmuramoyl-L-alanyl-gamma-D-glutamyl-meso-2,6-diaminopimelate => UDP-N-acetylmuramoyl-L-alanyl-D-glutamyl-6-carboxy-L-lysyl-D-alanyl-D-alanine. ATP + UDP-N-acetylmuramoyl-L-alanyl-gamma-D-glutamyl-meso-2,6-diaminopimelate + D-Alanyl-D-alanine <=> ADP + Orthophosphate + UDP-N-acetylmuramoyl-L-alanyl-D-glutamyl-6-carboxy-L-lysyl-D-alanyl-D-alanine (R04617, EC 6.3.2.10). Catalysed by UDP-N-acetylmuramoyl-tripeptide--D-alanyl-D-alanine ligase: murF (R0135_07235).
- L-Homoserine <=> L-Aspartate 4-semialdehyde. L-Homoserine + NAD+ <=> L-Aspartate 4-semialdehyde + NADH + H+ (R01773, EC 1.1.1.3). Catalysed by homoserine dehydrogenase: R0135_00775.
- L-Homoserine <=> L-Aspartate 4-semialdehyde. L-Homoserine + NADP+ <=> L-Aspartate 4-semialdehyde + NADPH + H+ (R01775, EC 1.1.1.3). Catalysed by homoserine dehydrogenase: R0135_00775.

Compounds on the reference map, across all species:
Acetyl-CoA; 2-Oxoglutarate; L-Lysine; L-Aspartate; L-Homoserine; 2-Oxoadipate; L-Aspartate 4-semialdehyde; N6-(L-1,3-Dicarboxypropyl)-L-lysine; LL-2,6-Diaminoheptanedioate; meso-2,6-Diaminoheptanedioate; L-2-Aminoadipate; (R)-2-Hydroxybutane-1,2,4-tricarboxylate; 4-Phospho-L-aspartate; L-2-Amino-6-oxoheptanedioate; 2,3,4,5-Tetrahydrodipicolinate; (Z)-But-1-ene-1,2,4-tricarboxylate; L-2-Aminoadipate 6-semialdehyde; N6-Acetyl-LL-2,6-diaminoheptanedioate; N-Succinyl-LL-2,6-diaminoheptanedioate; N-Succinyl-2-L-amino-6-oxoheptanedioate; UDP-N-acetylmuramoyl-L-alanyl-gamma-D-glutamyl-meso-2,6-diaminopimelate; UDP-N-acetylmuramoyl-L-alanyl-D-glutamyl-6-carboxy-L-lysyl-D-alanyl-D-alanine; alpha-Aminoadipoyl-S-acyl enzyme; N-Acetyl-L-2-amino-6-oxopimelate; L-2-Aminoadipate adenylate; Homoisocitrate; L-Pyrrolysine; LysW-gamma-L-alpha-aminoadipate; LysW-gamma-L-alpha-aminoadipyl 6-phosphate; LysW-gamma-L-alpha-aminoadipate 6-semialdehyde; LysW-gamma-L-lysine; (2S,4S)-4-Hydroxy-2,3,4,5-tetrahydrodipicolinate; (2R,3R)-3-Methylornithine; (2R,3R)-3-Methylornithinyl-N6-lysine; (2R,3R)-3-Methylglutamyl-5-semialdehyde-N6-lysine

Modules complete in this genome:
- Lysine biosynthesis, succinyl-DAP pathway, aspartate => lysine (M00016)

Related pathways:
- Glycolysis / Gluconeogenesis; Citrate cycle (TCA cycle); Alanine, aspartate and glutamate metabolism; Glycine, serine and threonine metabolism; Lysine degradation; Peptidoglycan biosynthesis; Pyruvate metabolism
